Pathway: Folate biosynthesis - Clostridium botulinum B1 Okra
KEGG pathway cbb00790
Organism: Clostridium botulinum B1 Okra (Prokaryotes > Bacteria > Clostridia > Clostridium)
The steps and any description are KEGG's general ones. This genome's genes are matched to them by orthology.
Class: Metabolism > Metabolism of cofactors and vitamins

Tetrahydrofolate biosynthesis, GTP => THF (module M00126, partly present):
(1) GTP => Formamidopyrimidine nucleoside triphosphate. GTP + H2O <=> Formamidopyrimidine nucleoside triphosphate (R00428, EC 3.5.4.16). Catalysed by GTP cyclohydrolase IA: folE (CLD_2996).
(2) Formamidopyrimidine nucleoside triphosphate => 2,5-Diaminopyrimidine nucleoside triphosphate. Formamidopyrimidine nucleoside triphosphate + H2O <=> 2,5-Diaminopyrimidine nucleoside triphosphate + Formate (R05046, EC 3.5.4.16). Catalysed by GTP cyclohydrolase IA: folE.
(3) 2,5-Diaminopyrimidine nucleoside triphosphate <=> 2,5-Diamino-6-(5'-triphosphoryl-3',4'-trihydroxy-2'-oxopentyl)-amino-4-oxopyrimidine (R05048, EC 3.5.4.16). Catalysed by GTP cyclohydrolase IA: folE.
(4) 2,5-Diamino-6-(5'-triphosphoryl-3',4'-trihydroxy-2'-oxopentyl)-amino-4-oxopyrimidine => 7,8-Dihydroneopterin 3'-triphosphate. 7,8-Dihydroneopterin 3'-triphosphate + H2O <=> 2,5-Diamino-6-(5'-triphosphoryl-3',4'-trihydroxy-2'-oxopentyl)-amino-4-oxopyrimidine (R04639, EC 3.5.4.16). Catalysed by GTP cyclohydrolase IA: folE.
(5) 7,8-Dihydroneopterin 3'-triphosphate => Dihydroneopterin phosphate. Reaction R04638. No gene is listed for this step.
(6) Dihydroneopterin phosphate => 7,8-Dihydroneopterin. Reaction R04621. No gene is listed for this step.
(7) 7,8-Dihydroneopterin => 6-(Hydroxymethyl)-7,8-dihydropterin. 7,8-Dihydroneopterin <=> Glycolaldehyde + 6-(Hydroxymethyl)-7,8-dihydropterin (R03504, EC 4.1.2.25). Catalysed by dihydroneopterin aldolase / 2-amino-4-hydroxy-6-hydroxymethyldihydropteridine diphosphokinase: folK (CLD_3742).
(8) 6-(Hydroxymethyl)-7,8-dihydropterin => 6-Hydroxymethyl-7,8-dihydropterin diphosphate. ATP + 6-(Hydroxymethyl)-7,8-dihydropterin <=> AMP + 6-Hydroxymethyl-7,8-dihydropterin diphosphate (R03503, EC 2.7.6.3). Catalysed by 2-amino-4-hydroxy-6-hydroxymethyldihydropteridine diphosphokinase: folK.
(9) From the product of step 7: 6-(Hydroxymethyl)-7,8-dihydropterin => Dihydropteroate. 6-(Hydroxymethyl)-7,8-dihydropterin + 4-Aminobenzoate <=> Dihydropteroate + H2O (R03066, EC 2.5.1.15). Catalysed by dihydropteroate synthase: folP (CLD_3744).
(10) From the product of step 8: 6-Hydroxymethyl-7,8-dihydropterin diphosphate => Dihydropteroate. 6-Hydroxymethyl-7,8-dihydropterin diphosphate + 4-Aminobenzoate <=> Diphosphate + Dihydropteroate (R03067, EC 2.5.1.15). Catalysed by dihydropteroate synthase: folP.
(11) Dihydropteroate => Dihydrofolate. ATP + Dihydropteroate + L-Glutamate <=> ADP + Orthophosphate + Dihydrofolate (R02237, EC 6.3.2.12, 6.3.2.17). Catalysed by dihydrofolate synthase / folylpolyglutamate synthase: folC (CLD_1373).
(12) Dihydrofolate <=> Tetrahydrofolate. Reaction R00936 or R00939. No gene is listed for this step.

PreQ1 biosynthesis, GTP => 7-Aminomethyl-7-deazaguanine (module M00988, partly present):
(1) GTP => Formamidopyrimidine nucleoside triphosphate. Reaction R00428 (folE), as in step 1 of module M00126.
(2) Formamidopyrimidine nucleoside triphosphate => 2,5-Diaminopyrimidine nucleoside triphosphate. Reaction R05046 (folE), as in step 2 of module M00126.
(3) 2,5-Diaminopyrimidine nucleoside triphosphate => 2,5-Diamino-6-(5'-triphosphoryl-3',4'-trihydroxy-2'-oxopentyl)-amino-4-oxopyrimidine. Reaction R05048 (folE), as in step 3 of module M00126.
(4) 2,5-Diamino-6-(5'-triphosphoryl-3',4'-trihydroxy-2'-oxopentyl)-amino-4-oxopyrimidine => 7,8-Dihydroneopterin 3'-triphosphate. Reaction R04639 (folE), as in step 4 of module M00126.
(5) 7,8-Dihydroneopterin 3'-triphosphate => 6-Carboxy-5,6,7,8-tetrahydropterin. 7,8-Dihydroneopterin 3'-triphosphate + H2O <=> 6-Carboxy-5,6,7,8-tetrahydropterin + Acetaldehyde + Triphosphate (R09959, EC 4.1.2.50). Catalysed by 6-pyruvoyltetrahydropterin/6-carboxytetrahydropterin synthase: queD (CLD_2998), queD (CLD_3745).
(6) 6-Carboxy-5,6,7,8-tetrahydropterin => 7-Carboxy-7-carbaguanine. 6-Carboxy-5,6,7,8-tetrahydropterin <=> 7-Carboxy-7-carbaguanine + Ammonia (R10002, EC 4.3.99.3). Catalysed by 7-carboxy-7-deazaguanine synthase: CLD_2997.
(7) 7-Carboxy-7-carbaguanine => 7-Cyano-7-carbaguanine. 2 ATP + Ammonia + 7-Carboxy-7-carbaguanine <=> 2 AMP + 2 Diphosphate + 7-Cyano-7-carbaguanine (R09978, EC 6.3.4.20). Catalysed by 7-cyano-7-deazaguanine synthase: CLD_2995.
(8) 7-Cyano-7-carbaguanine => 7-Aminomethyl-7-carbaguanine. Reaction R07605. No gene is listed for this step.

Molybdenum cofactor biosynthesis, GTP => molybdenum cofactor (module M00880, partly present):
(1) GTP => (8S)-3',8-Cyclo-7,8-dihydroguanosine 5'-triphosphate. GTP + S-Adenosyl-L-methionine + Reduced acceptor <=> (8S)-3',8-Cyclo-7,8-dihydroguanosine 5'-triphosphate + 5'-Deoxyadenosine + L-Methionine + Acceptor (R09394, EC 4.1.99.22). Catalysed by GTP 3',8-cyclase: moaA (CLD_2684).
(2) (8S)-3',8-Cyclo-7,8-dihydroguanosine 5'-triphosphate => Precursor Z. (8S)-3',8-Cyclo-7,8-dihydroguanosine 5'-triphosphate + H2O <=> Precursor Z + Diphosphate (R11372, EC 4.6.1.17). Catalysed by cyclic pyranopterin monophosphate synthase: moaC (CLD_2685).
(3) Precursor Z => Molybdopterin. Reaction R09395. No gene is listed for this step.
(4) Molybdopterin => Adenylated molybdopterin. ATP + Molybdopterin <=> Diphosphate + Adenylated molybdopterin (R09726, EC 2.7.7.75). Catalysed by molybdopterin adenylyltransferase: mog (CLD_2681).
(5) Adenylated molybdopterin => Molybdoenzyme molybdenum cofactor. Adenylated molybdopterin + Molybdate <=> Molybdoenzyme molybdenum cofactor + AMP + H2O (R09735, EC 2.10.1.1). Catalysed by molybdopterin molybdotransferase: moeA (CLD_2682), CLD_2683.

Further reactions:
- GTP => 2,5-Diamino-6-(5-phospho-D-ribosylamino)pyrimidin-4(3H)-one. GTP + 4 H2O <=> Formate + 2,5-Diamino-6-(5-phospho-D-ribosylamino)pyrimidin-4(3H)-one + 2 Orthophosphate (R00425, EC 3.5.4.25). Catalysed by 3,4-dihydroxy 2-butanone 4-phosphate synthase / GTP cyclohydrolase II: ribAB (CLD_1678).
- 7,8-Dihydroneopterin 3'-triphosphate => 6-Pyruvoyltetrahydropterin. 7,8-Dihydroneopterin 3'-triphosphate <=> 6-Pyruvoyltetrahydropterin + Triphosphate (R04286, EC 4.2.3.12). Catalysed by 6-pyruvoyltetrahydropterin/6-carboxytetrahydropterin synthase: queD.
- 4-(beta-D-Ribofuranosyl)aniline 5'-phosphate + 6-Hydroxymethyl-7,8-dihydropterin diphosphate => N-[(7,8-Dihydropterin-6-yl)methyl]-4-(beta-D-ribofuranosyl)aniline 5'-phosphate. 6-Hydroxymethyl-7,8-dihydropterin diphosphate + 4-(beta-D-Ribofuranosyl)aniline 5'-phosphate <=> N-[(7,8-Dihydropterin-6-yl)methyl]-4-(beta-D-ribofuranosyl)aniline 5'-phosphate + Diphosphate (R10339, EC 2.5.1.105). Catalysed by 7,8-dihydropterin-6-yl-methyl-4-(beta-D-ribofuranosyl)aminobenzene 5'-phosphate synthase: CLD_0227, CLD_2283, CLD_3496.
- Tetrahydrofolate <=> THF-L-glutamate. ATP + Tetrahydrofolate + L-Glutamate <=> ADP + Orthophosphate + THF-L-glutamate (R00942, EC 6.3.2.17). Catalysed by dihydrofolate synthase / folylpolyglutamate synthase: folC.
- Molybdoenzyme molybdenum cofactor => Cytidylyl molybdenum cofactor. Molybdoenzyme molybdenum cofactor + CTP <=> Cytidylyl molybdenum cofactor + Diphosphate (R11582, EC 2.7.7.76). Catalysed by molybdenum cofactor cytidylyltransferase: CLD_1651, CLD_1721.
- THF-polyglutamate <=> THF-polyglutamate. ATP + THF-polyglutamate(n) + L-Glutamate <=> ADP + Orthophosphate + THF-polyglutamate(n+1) (R04241, EC 6.3.2.17). Catalysed by dihydrofolate synthase / folylpolyglutamate synthase: folC.
